A KEGG organism pathway
Organism: Anthonomus grandis grandis (boll weevil) (Eukaryotes > Animals > Insects > Coleoptera)
Derived from the reference map by orthology, which does not show that the pathway is active here.
Only part of this genome's gene assignments is listed here.

[Genes]
- 126739683: lysosomal-associated membrane protein 1/2 [K06528]
- zip (126740819): myosin heavy chain 9/10/11/14 [K10352]

The pathway described above: Virion - Lassa virus and SFTS virus - Anthonomus grandis grandis (boll weevil)
KEGG pathway agrg03273
Class: Genetic Information Processing > Information processing in viruses
